# Amino sugar and nucleotide sugar metabolism - Pantoea phytostimulans
KEGG pathway pphi00520
Organism: Pantoea phytostimulans (Prokaryotes > Bacteria > Enterobacteria > Pantoea)
Derived from the reference map by orthology, which does not show that the pathway is active here.
Only part of this genome's gene assignments is listed here.
Class: Metabolism > Glycan biosynthesis and metabolism

UDP-MurNAc biosynthesis, Fru-6P => UDP-MurNAc (module M00995, complete in this genome)
(1) D-Fructose 6-phosphate => D-Glucosamine 6-phosphate. L-Glutamine + D-Fructose 6-phosphate <=> L-Glutamate + D-Glucosamine 6-phosphate (R00768, EC 2.6.1.16). Catalysed by glutamine---fructose-6-phosphate transaminase (isomerizing): glmS (ACF2G4_14455).
(2) D-Glucosamine 6-phosphate <=> alpha-D-Glucosamine 1-phosphate. alpha-D-Glucosamine 1-phosphate <=> D-Glucosamine 6-phosphate (R02060, EC 5.4.2.10). Catalysed by phosphoglucosamine mutase: glmM (ACF2G4_16635).
(3) alpha-D-Glucosamine 1-phosphate => N-Acetyl-alpha-D-glucosamine 1-phosphate. Acetyl-CoA + alpha-D-Glucosamine 1-phosphate <=> CoA + N-Acetyl-alpha-D-glucosamine 1-phosphate (R05332, EC 2.3.1.157). Catalysed by bifunctional UDP-N-acetylglucosamine pyrophosphorylase / glucosamine-1-phosphate N-acetyltransferase: glmU (ACF2G4_14450).
(4) N-Acetyl-alpha-D-glucosamine 1-phosphate => UDP-N-acetyl-alpha-D-glucosamine. UTP + N-Acetyl-alpha-D-glucosamine 1-phosphate <=> Diphosphate + UDP-N-acetyl-alpha-D-glucosamine (R00416, EC 2.7.7.23). Catalysed by bifunctional UDP-N-acetylglucosamine pyrophosphorylase / glucosamine-1-phosphate N-acetyltransferase: glmU.
(5) UDP-N-acetyl-alpha-D-glucosamine => UDP-N-acetyl-3-(1-carboxyvinyl)-D-glucosamine. Phosphoenolpyruvate + UDP-N-acetyl-alpha-D-glucosamine <=> UDP-N-acetyl-3-(1-carboxyvinyl)-D-glucosamine + Orthophosphate (R00660, EC 2.5.1.7). Catalysed by UDP-N-acetylglucosamine 1-carboxyvinyltransferase: murA (ACF2G4_16505).
(6) UDP-N-acetyl-3-(1-carboxyvinyl)-D-glucosamine => UDP-N-acetylmuramate. UDP-N-acetylmuramate + NAD+ <=> UDP-N-acetyl-3-(1-carboxyvinyl)-D-glucosamine + NADH + H+ (R03191, EC 1.3.1.98). Catalysed by UDP-N-acetylmuramate dehydrogenase: murB (ACF2G4_15545). Alternatively: UDP-N-acetylmuramate + NADP+ <=> UDP-N-acetyl-3-(1-carboxyvinyl)-D-glucosamine + NADPH + H+ (R03192, EC 1.3.1.98). Catalysed by UDP-N-acetylmuramate dehydrogenase: murB.

UDP-Glc biosynthesis, Glc => UDP-Glc (module M00549, complete in this genome)
(1) alpha-D-Glucose => alpha-D-Glucose 6-phosphate. ATP + alpha-D-Glucose <=> ADP + alpha-D-Glucose 6-phosphate (R01786, EC 2.7.1.2). Catalysed by glucokinase: glk (ACF2G4_09085); glucokinase: ACF2G4_19885.
(2) alpha-D-Glucose 6-phosphate <=> D-Glucose 1-phosphate. D-Glucose 1-phosphate <=> alpha-D-Glucose 6-phosphate (R00959, EC 5.4.2.2). Catalysed by phosphoglucomutase: pgm (ACF2G4_01530).
(3) D-Glucose 1-phosphate <=> UDP-glucose. UTP + D-Glucose 1-phosphate <=> Diphosphate + UDP-glucose (R00289, EC 2.7.7.9). Catalysed by UTP--glucose-1-phosphate uridylyltransferase: galU (ACF2G4_06100), galF (ACF2G4_07870).

UDP-Gal biosynthesis, Gal => UDP-Gal (module M00554, complete in this genome)
(1) alpha-D-Galactose => alpha-D-Galactose 1-phosphate. ATP + alpha-D-Galactose <=> ADP + alpha-D-Galactose 1-phosphate (R01092, EC 2.7.1.6). Catalysed by galactokinase: galK (ACF2G4_01770).
(2) alpha-D-Galactose 1-phosphate <=> UDP-alpha-D-galactose. UDP-glucose + alpha-D-Galactose 1-phosphate <=> D-Glucose 1-phosphate + UDP-alpha-D-galactose (R00955, EC 2.7.7.12). Catalysed by UDPglucose--hexose-1-phosphate uridylyltransferase: galT (ACF2G4_01775).

Further reactions
* 1,6-Anhydro-N-acetyl-beta-muramate => N-Acetylmuramic acid 6-phosphate. ATP + 1,6-Anhydro-N-acetyl-beta-muramate + H2O <=> ADP + N-Acetylmuramic acid 6-phosphate (R12755, EC 2.7.1.170). Catalysed by anhydro-N-acetylmuramic acid kinase: anmK (ACF2G4_04420).
* D-Mannose 6-phosphate <=> D-Mannose 1-phosphate (R01818, EC 5.4.2.8). Catalysed by phosphomannomutase: cpsG (ACF2G4_07855).
* UDP-glucose <=> UDP-alpha-D-galactose (R00291, EC 5.1.3.2). Catalysed by UDP-glucose 4-epimerase: galE (ACF2G4_07865).
* UDP-N-acetyl-alpha-D-glucosamine <=> UDP-N-acetyl-D-mannosamine (R00420, EC 5.1.3.14). Catalysed by UDP-N-acetylglucosamine 2-epimerase (non-hydrolysing): wecB (ACF2G4_15200).
* N-Acetyl-D-glucosamine 6-phosphate => D-Glucosamine 6-phosphate. N-Acetyl-D-glucosamine 6-phosphate + H2O <=> D-Glucosamine 6-phosphate + Acetate (R02059, EC 3.5.1.25). Catalysed by N-acetylglucosamine-6-phosphate deacetylase: nagA (ACF2G4_01480).
* N-Acetyl-D-glucosamine => N-Acetyl-D-glucosamine 6-phosphate. Protein N(pi)-phospho-L-histidine + N-Acetyl-D-glucosamine <=> Protein histidine + N-Acetyl-D-glucosamine 6-phosphate (R05199, EC 2.7.1.193). Catalysed by sugar PTS system EIIA component: crr (ACF2G4_09230); N-acetylglucosamine PTS system EIICBA or EIICB component: nagE (ACF2G4_01490).
* Chitobiose => N-Acetyl-D-glucosamine. Chitobiose + H2O <=> 2 N-Acetyl-D-glucosamine (R00022, EC 3.2.1.52). Catalysed by beta-N-acetylhexosaminidase: nagZ (ACF2G4_03405).
* N-Acetylmuramic acid 6-phosphate <=> N-Acetyl-D-glucosamine 6-phosphate. (R)-Lactate + N-Acetyl-D-glucosamine 6-phosphate <=> N-Acetylmuramic acid 6-phosphate + H2O (R08555, EC 4.2.1.126). Catalysed by N-acetylmuramic acid 6-phosphate etherase: murQ (ACF2G4_16060).
* N-Acetylmuramate => N-Acetylmuramic acid 6-phosphate. N-Acetylmuramate + Protein N(pi)-phospho-L-histidine <=> N-Acetylmuramic acid 6-phosphate + Protein histidine (R08559, EC 2.7.1.192). Catalysed by sugar PTS system EIIA component: crr; N-acetylmuramic acid PTS system EIICB component: murP (ACF2G4_16065).
* alpha-D-Glucose 6-phosphate <=> beta-D-Fructose 6-phosphate (R02740, EC 5.3.1.9). Catalysed by glucose-6-phosphate isomerase: pgi (ACF2G4_15785).
* alpha-D-Glucose 6-phosphate <=> D-Fructose 6-phosphate (R13199, EC 5.3.1.9). Catalysed by glucose-6-phosphate isomerase: pgi.
* D-Glucose 1-phosphate <=> ADP-glucose. ATP + D-Glucose 1-phosphate <=> Diphosphate + ADP-glucose (R00948, EC 2.7.7.27). Catalysed by glucose-1-phosphate adenylyltransferase: glgC (ACF2G4_12970).
* D-Glucose 1-phosphate => dTDP-glucose. dTTP + D-Glucose 1-phosphate <=> Diphosphate + dTDP-glucose (R02328, EC 2.7.7.24). Catalysed by glucose-1-phosphate thymidylyltransferase: rfbA (ACF2G4_15215).
* D-Mannose => D-Mannose 6-phosphate. Protein N(pi)-phospho-L-histidine + D-Mannose <=> Protein histidine + D-Mannose 6-phosphate (R02630, EC 2.7.1.191). Catalysed by mannose PTS system EIIAB component: manX (ACF2G4_06385).
* D-Fructose => D-Fructose 6-phosphate. ATP + D-Fructose <=> ADP + D-Fructose 6-phosphate (R00760, EC 2.7.1.4). Catalysed by fructokinase: mak (ACF2G4_00350).
* D-Glucose => alpha-D-Glucose 6-phosphate. Protein N(pi)-phospho-L-histidine + D-Glucose <=> Protein histidine + alpha-D-Glucose 6-phosphate (R02738, EC 2.7.1.199). Catalysed by sugar PTS system EIIA component: crr; glucose PTS system EIICB or EIICBA component: ptsG (ACF2G4_03370).

Modules complete in this genome
* UDP-Glc biosynthesis, Glc => UDP-Glc (M00549)
* UDP-Gal biosynthesis, Gal => UDP-Gal (M00554)
* UDP-GlcNAc biosynthesis, prokaryotes, Fru-6P => UDP-GlcNAc (M00909)
* UDP-MurNAc biosynthesis, Fru-6P => UDP-MurNAc (M00995)
* GDP-Man biosynthesis, Fru-6P => GDP-Man (M01000)
